Organism: Roseivirga spongicola. Proteins placed by automatic annotation (unreviewed entries).

Sub-pathway: L-homocysteine from O-succinyl-L-homoserine
Step 1 of 1. Genes: metZ (AWW68_08095, A0A150XAS0)
  O-succinyl-L-homoserine + hydrogen sulfide = L-homocysteine + succinate [RHEA:27826]

Sub-pathway: L-homoserine from L-aspartate
Step 1 of 3: aspartate kinase (EC 2.7.2.4). Genes: AWW68_18350 (A0A150WYG8), AWW68_02610 (A0A150XG43)
  L-aspartate + ATP = 4-phospho-L-aspartate + ADP [RHEA:23776]
Step 1 of 3: aspartate kinase (EC 2.7.2.4); homoserine dehydrogenase (EC 1.1.1.3). Genes: AWW68_12570 (A0A150X472)
  L-aspartate + ATP = 4-phospho-L-aspartate + ADP [RHEA:23776]
  L-homoserine + NAD(+) = L-aspartate 4-semialdehyde + NADH + H(+) [RHEA:15757]
  L-homoserine + NADP(+) = L-aspartate 4-semialdehyde + NADPH + H(+) [RHEA:15761]
Step 2 of 3: aspartate-semialdehyde dehydrogenase (EC 1.2.1.11). Genes: asd (AWW68_04975, A0A150XHE1)
  L-aspartate 4-semialdehyde + phosphate + NADP(+) = 4-phospho-L-aspartate + NADPH + H(+) [RHEA:24284]

Sub-pathway: L-methionine from L-homocysteine (MetH route)
Step 1 of 1: methionine synthase (EC 2.1.1.13). Genes: AWW68_13700 (A0A150X508)
  (6S)-5-methyl-5,6,7,8-tetrahydrofolate + L-homocysteine = (6S)-5,6,7,8-tetrahydrofolate + L-methionine [RHEA:11172]

Pathway: L-methionine biosynthesis via de novo pathway (amino-acid biosynthesis) in Roseivirga spongicola.
